# Protein homeostasis > protein quality control

Organism: Utricularia gibba
Source: MapMan bin assignment (PLAZA 5.0)

Protein homeostasis > protein quality control > ER Quality Control (ERQC) machinery (20):
- unitig_37.g12143
- unitig_749.g13336
- unitig_46.g18319
- unitig_899.g14778
- unitig_0.g1106
- unitig_899.g14824
- unitig_85.g27179
- unitig_750.g28479
- unitig_32.g11717
- unitig_578.g15902
- unitig_62.g23771
- unitig_749.g14126
- unitig_37.g12149
- unitig_26.g9919
- unitig_747.g21316
- unitig_22.g5455
- unitig_46.g18568
- unitig_61.g26227
- unitig_37.g12568
- unitig_0.g690

Protein homeostasis > protein quality control > ribosome-associated chaperone activities (10):
unitig_21.g20675, unitig_22.g6247, unitig_52.g17702, unitig_699.g19571, unitig_736.g22681, unitig_744.g24168, unitig_748.g8703, unitig_8.g3024, unitig_8.g3025, unitig_899.g14692

Protein homeostasis > protein quality control > mitochondrial Hsp70 chaperone system (4):
- unitig_0.g1374
- unitig_61.g26047
- unitig_61.g26145
- unitig_744.g24495

Protein homeostasis > protein quality control > plastidial Hsp70 chaperone system (5):
unitig_578.g16297, unitig_60.g25609, unitig_22.g6107, unitig_899.g14820, unitig_0.g589

Protein homeostasis > protein quality control > cytosolic  Hsp70 chaperone system (16):
- unitig_0.g1163
- unitig_0.g1456
- unitig_22.g5674
- unitig_22.g5690
- unitig_22.g6160
- unitig_26.g10189
- unitig_26.g9082
- unitig_37.g11955
- unitig_37.g12888
- unitig_61.g26294
- unitig_748.g7801
- unitig_749.g14168
- unitig_8.g2978
- unitig_8.g3411
- unitig_8.g3647
- unitig_8.g4279

Protein homeostasis > protein quality control > Hsp90 chaperone system (6):
unitig_0.g1174, unitig_0.g2466, unitig_52.g17724, unitig_578.g16220, unitig_61.g26311, unitig_899.g15192

Protein homeostasis > protein quality control > Hsp60 chaperone system (10):
- unitig_21.g21008
- unitig_22.g5589
- unitig_26.g8858
- unitig_32.g11019
- unitig_62.g23535
- unitig_699.g19534
- unitig_744.g24178
- unitig_744.g24651
- unitig_748.g8288
- unitig_750.g28406

Protein homeostasis > protein quality control > smallHsp holdase chaperone activities (10):
- unitig_37.g12585
- unitig_699.g19468
- unitig_748.g8468
- unitig_27.g25160
- unitig_736.g22948
- unitig_8.g3313
- unitig_22.g6682
- unitig_27.g25072
- unitig_32.g10908
- unitig_748.g8241

Identifier: 19.1
Parent bin: Protein homeostasis
Child terms with annotated genes: Protein homeostasis > protein quality control > ER Quality Control (ERQC) machinery (20); Protein homeostasis > protein quality control > ribosome-associated chaperone activities (10); Protein homeostasis > protein quality control > mitochondrial Hsp70 chaperone system (4); Protein homeostasis > protein quality control > plastidial Hsp70 chaperone system (5); Protein homeostasis > protein quality control > cytosolic  Hsp70 chaperone system (16); Protein homeostasis > protein quality control > Hsp90 chaperone system (6); Protein homeostasis > protein quality control > Hsp60 chaperone system (10); Protein homeostasis > protein quality control > smallHsp holdase chaperone activities (10)
